A KEGG organism pathway
Organism: Bacillus mobilis (Prokaryotes > Bacteria > Bacilli > Bacillus)
The steps and any description are KEGG's general ones. This genome's genes are matched to them by orthology.

Reactions:
Homogentisate => 4-Maleylacetoacetate. Homogentisate + Oxygen <=> 4-Maleylacetoacetate (R02519, EC 1.13.11.5). Catalysed by homogentisate 1,2-dioxygenase: MLA2C4_01365.
Acrylamide => Acrylic acid. Acrylic acid + Ammonia <=> Acrylamide + H2O (R05551, EC 3.5.1.4). Catalysed by amidase: MLA2C4_09760, MLA2C4_10495, MLA2C4_13805.
3-Vinylcatechol => 2-Hydroxy-6-oxoocta-2,4,7-trienoate. 3-Vinylcatechol + Oxygen <=> 2-Hydroxy-6-oxoocta-2,4,7-trienoate (R05404, EC 1.13.11.2). Catalysed by catechol 2,3-dioxygenase: MLA2C4_18330, MLA2C4_22745.
2-Phenylacetamide => Phenylacetic acid. 2-Phenylacetamide + H2O <=> Phenylacetic acid + Ammonia (R02540, EC 3.5.1.4). Catalysed by amidase: MLA2C4_09760, MLA2C4_10495, MLA2C4_13805.

The pathway described above: Styrene degradation - Bacillus mobilis
KEGG pathway bmob00643
Class: Metabolism > Xenobiotics biodegradation and metabolism
